Methylglyoxal degradation in Trichoplusia ni

Class: Secondary metabolite metabolism. Proteins placed by automatic annotation (unreviewed entries).

Sub-pathway: (R)-lactate from methylglyoxal
Step 1 of 2: lactoylglutathione lyase (EC 4.4.1.5). Genes: LOC113505124 (A0A7E5WTH5)
  (R)-S-lactoylglutathione = methylglyoxal + glutathione [RHEA:19069]
